Cell wall organisation > pectin > modification and degradation > pectate lyase
Beta vulgaris, MapMan bin assignment (PLAZA 5.0)

Identifier: 21.3.5.2
Parent bin: Cell wall organisation > pectin > modification and degradation

Genes assigned to this bin (11):
EL10Ac2g02938, EL10Ac3g05067, EL10Ac3g06353, EL10Ac3g06788, EL10Ac6g13157, EL10Ac7g16240, EL10Ac7g16669, EL10Ac7g17065, EL10Ac7g17800, EL10Ac7g18041, EL10As2g23193
